Organism: Metallosphaera sedula DSM 5348. Proteins placed by automatic annotation (unreviewed entries).

Sub-pathway: L-proline from L-glutamate 5-semialdehyde
Step 1 of 1: pyrroline-5-carboxylate reductase (EC 1.5.1.2). Genes: proC (Msed_0977, A4YFE4)
  L-proline + NAD(+) = (S)-1-pyrroline-5-carboxylate + NADH + 2 H(+) [RHEA:14105]
  L-proline + NADP(+) = (S)-1-pyrroline-5-carboxylate + NADPH + 2 H(+) [RHEA:14109]

Pathway: L-proline biosynthesis (amino-acid biosynthesis) in Metallosphaera sedula DSM 5348.
